Folate metabolism in Lactobacillus kefiranofaciens ZW3
Subsystem of AGORA2 Lactobacillus kefiranofaciens ZW3, a genome-scale metabolic model of Lactobacillus kefiranofaciens ZW3, version 2.01. It holds 10 reactions and 7 genes.
Reactions are grouped by the subsystem they have in other AGORA2 strains.

1. dihydrofolate synthase, EC 6.3.2.12
   ATP + Dihydropteroate + L-glutamate => ADP + 7,8-Dihydrofolate + H+ + phosphate  (cytoplasm)
   Genes: WANG_RS04645 and WANG_RS04645

2. dihydrofolate reductase, EC 1.5.1.3
   7,8-Dihydrofolate + NADP+ <=> Folate + NADPH  (cytoplasm)
   Genes: WANG_RS04175

3. Dihydrofolate Reductase, EC 1.5.1.3
   7,8-Dihydrofolate + H+ + NADPH <=> NADP+ + 5,6,7,8-Tetrahydrofolate  (cytoplasm)
   Genes: WANG_RS04175

4. TetrahydrofolateL-glutamate gamma-ligase (ADP-forming), EC 6.3.2.17
   ATP + L-glutamate + 5,6,7,8-Tetrahydrofolate => ADP + H+ + phosphate + Tetrahydrofolyl-[Glu](2)  (cytoplasm)
   Genes: WANG_RS04645 and WANG_RS04645

5. Formate-Tetrahydrofolate Ligase, EC 6.3.2.17
   ATP + Formate + 5,6,7,8-Tetrahydrofolate => 10-Formyltetrahydrofolate + ADP + phosphate  (cytoplasm)
   Genes: WANG_RS08340 or WANG_RS02930

6. Folylpolyglutamate Synthetase (10Fthf), EC 6.3.2.17
   10-Formyltetrahydrofolate + ATP + 4 L-glutamate => 10-formyltetrahydrofolate-[Glu](5) + ADP + 3 H2O + H+ + phosphate  (cytoplasm)
   Genes: WANG_RS04645 and WANG_RS04645

7. Methenyltetrahydrofolate Cyclohydrolase, EC 3.5.4.9
   H2O + 5,10-Methenyltetrahydrofolate <=> 10-Formyltetrahydrofolate + H+  (cytoplasm)
   Genes: WANG_RS02930 or WANG_RS08340 or (WANG_RS02185 and WANG_RS02185)

8. 5-Formethyltetrahydrofolate Cyclo-Ligase, EC 6.3.3.2
   5-formyltetrahydrofolate(2-) + ATP => ADP + 5,10-Methenyltetrahydrofolate + phosphate  (cytoplasm)
   Genes: WANG_RS01620

9. Methylenetetrahydrofolate Dehydrogenase (NADP), EC 1.5.1.5
   5,10-Methylenetetrahydrofolate + NADP+ <=> 5,10-Methenyltetrahydrofolate + NADPH  (cytoplasm)
   Genes: WANG_RS02185 and WANG_RS02185

10. methylenetetrahydrofolate reductase NADPH2, EC 1.5.1.20
   5-Methyltetrahydrofolate + NADP+ <=> 2 H+ + 5,10-Methylenetetrahydrofolate + NADPH  (cytoplasm)
   Genes: WANG_RS09655

Genes: WANG_RS04175, WANG_RS04645, WANG_RS01620, WANG_RS08340, WANG_RS02930, WANG_RS09655, WANG_RS02185